Organism: Orrella dioscoreae. Proteins placed by automatic annotation (unreviewed entries).

Sub-pathway: heme O from protoheme
Step 1 of 1: heme o synthase (EC 2.5.1.141). Genes: ctaB (ODI_R0316, A0A1C3K4A2)
  heme b + (2E,6E)-farnesyl diphosphate + H2O = Fe(II)-heme o + diphosphate [RHEA:28070]

Pathway: heme O biosynthesis (porphyrin-containing compound metabolism) in Orrella dioscoreae.
